Glycerophospholipid metabolism in Arthrobacter bussei

Class: Membrane lipid metabolism. Proteins placed by automatic annotation (unreviewed entries).

Member: glycerol-3-phosphate dehydrogenase [NAD(P)(+)] (EC 1.1.1.94); glycerol-3-phosphate dehydrogenase (NAD(+)) (EC 1.1.1.8). Genes: gpsA (FNH21_01100, A0A7X1NM82)
  sn-glycerol 3-phosphate + NAD(+) = dihydroxyacetone phosphate + NADH + H(+) [RHEA:11092]
  sn-glycerol 3-phosphate + NADP(+) = dihydroxyacetone phosphate + NADPH + H(+) [RHEA:11096]
